A KEGG organism pathway
Organism: Saccharomonospora viridis (Prokaryotes > Bacteria > Actinomycetota > Saccharomonospora)
Genes are placed on KEGG's reference pathway by orthology. The organism may not use every step.

Reactions:
Formaldehyde => Formate. Formaldehyde + NAD+ + H2O <=> Formate + NADH + H+ (R00604, EC 1.2.1.46). Catalysed by glutathione-independent formaldehyde dehydrogenase: Svir_26960.
1,2-Dichloroethane => 2-Chloroethanol. 1,2-Dichloroethane + H2O <=> 2-Chloroethanol + Hydrochloric acid (R05284, EC 3.8.1.5). Catalysed by haloalkane dehalogenase: Svir_01260.
Chloroacetaldehyde => Chloroacetic acid. Chloroacetaldehyde + NAD+ + H2O <=> Chloroacetic acid + NADH + H+ (R05286, EC 1.2.1.3). Catalysed by aldehyde dehydrogenase (NAD+): Svir_05500, Svir_17840.
trans-1,3-Dichloropropene => trans-3-Chloro-2-propene-1-ol. trans-1,3-Dichloropropene + H2O <=> trans-3-Chloro-2-propene-1-ol + Hydrochloric acid (R05367, EC 3.8.1.5). Catalysed by haloalkane dehalogenase: Svir_01260.
trans-3-Chloro-2-propene-1-ol => trans-3-Chloroallyl aldehyde. trans-3-Chloro-2-propene-1-ol + NAD+ <=> trans-3-Chloroallyl aldehyde + NADH + H+ (R05233, EC 1.1.1.1). Catalysed by alcohol dehydrogenase, propanol-preferring: Svir_17940.
trans-3-Chloroallyl aldehyde => trans-3-Chloroacrylic acid. trans-3-Chloroallyl aldehyde + H2O <=> trans-3-Chloroacrylic acid + 2 H+ (R05237, EC 1.2.1.3). Catalysed by aldehyde dehydrogenase (NAD+): Svir_05500, Svir_17840.
cis-1,3-Dichloropropene => cis-3-Chloro-2-propene-1-ol. cis-1,3-Dichloropropene + H2O <=> cis-3-Chloro-2-propene-1-ol + Hydrochloric acid (R05368, EC 3.8.1.5). Catalysed by haloalkane dehalogenase: Svir_01260.
cis-3-Chloro-2-propene-1-ol => cis-3-Chloroallyl aldehyde. cis-3-Chloro-2-propene-1-ol + NAD+ <=> cis-3-Chloroallyl aldehyde + NADH + H+ (R05234, EC 1.1.1.1). Catalysed by alcohol dehydrogenase, propanol-preferring: Svir_17940.
cis-3-Chloroallyl aldehyde => cis-3-Chloroacrylic acid. cis-3-Chloroallyl aldehyde + H2O <=> cis-3-Chloroacrylic acid + 2 H+ (R05238, EC 1.2.1.3). Catalysed by aldehyde dehydrogenase (NAD+): Svir_05500, Svir_17840.

Name of this pathway: Chloroalkane and chloroalkene degradation - Saccharomonospora viridis
KEGG pathway svi00625
Class: Metabolism > Xenobiotics biodegradation and metabolism
